EMBL GEMs Oblitimonas alkaliphila B4199: Lysine biosynthesis
Organism: Oblitimonas alkaliphila B4199
3 reactions and 2 genes.
The model file names no subsystems; reactions are grouped by the subsystem or pathway that their identifiers have in BiGG, VMH, KEGG or MetaCyc, so a group may be only a fragment of its pathway.

1. L-2,3,4,5-tetrahydrodipicolinate N2-acetyltransferase (THPAT), EC 2.3.1.89
   Acetyl-CoA + H2O + 2,3,4,5-Tetrahydrodipicolinate => CoA + N-Acetyl-L-2-amino-6-oxopimelate  (cytosol)
   Genes: WP_053103521.1

2. E N-acetyl-L,L-diaminopimelate aminotransferase (ADAPAT), EC 2.6.1.-
   L-Glutamate + N-Acetyl-L-2-amino-6-oxopimelate <=> 2-Oxoglutarate + N6-Acetyl-LL-2,6-diaminoheptanedioate  (cytosol)
   Genes: WP_096335006.1

3. N-acetyl-L,L-diaminopimelate deacetylase (DAPDA), EC 3.5.1.47
   H2O + N6-Acetyl-LL-2,6-diaminoheptanedioate <=> LL-2,6-Diaminoheptanedioate + Acetate  (cytosol)

Genes: WP_096335006.1, WP_053103521.1